A KEGG organism pathway
Organism: Rippkaea orientalis PCC 8801 (Prokaryotes > Bacteria > Cyanobacteriota > Rippkaea)
Projected from a reference pathway through KEGG orthologs, so not all of it need apply to this organism.

## Reaction sequence 1
1) GDP-mannose => GDP-4-dehydro-6-deoxy-D-mannose. GDP-mannose <=> GDP-4-dehydro-6-deoxy-D-mannose + H2O (R00888, EC 4.2.1.47). Catalysed by GDPmannose 4,6-dehydratase: PCC8801_2106, PCC8801_2561.
2) GDP-4-dehydro-6-deoxy-D-mannose => GDP-L-fucose. GDP-L-fucose + NADP+ <=> GDP-4-dehydro-6-deoxy-D-mannose + NADPH + H+ (R05692, EC 1.1.1.271). Catalysed by GDP-L-fucose synthase: PCC8801_2562.

## Reaction sequence 2 (genes listed for only part of it)
1) D-Fructose 6-phosphate <=> D-Mannose 6-phosphate. D-Mannose 6-phosphate <=> D-Fructose 6-phosphate (R00772, EC 5.3.1.8). Catalysed by mannose-6-phosphate isomerase: PCC8801_1114, PCC8801_1496.
2) D-Mannose 6-phosphate <=> D-Mannose 1-phosphate. Reaction R01818. No gene is listed for this step.
3) D-Mannose 1-phosphate => GDP-mannose. GTP + D-Mannose 1-phosphate <=> Diphosphate + GDP-mannose (R00885, EC 2.7.7.13). Catalysed by mannose-1-phosphate guanylyltransferase: PCC8801_2766.

## Further reactions
  D-Fructose => D-Fructose 6-phosphate. ATP + D-Fructose <=> ADP + D-Fructose 6-phosphate (R00760, EC 2.7.1.4). Catalysed by fructokinase: PCC8801_0996.
  D-Fructose 6-phosphate => D-Fructose 1,6-bisphosphate. ATP + D-Fructose 6-phosphate <=> ADP + D-Fructose 1,6-bisphosphate (R00756, EC 2.7.1.11). Catalysed by ATP-dependent phosphofructokinase / diphosphate-dependent phosphofructokinase: PCC8801_0191, PCC8801_3930.
  D-Fructose 1,6-bisphosphate => D-Fructose 6-phosphate. D-Fructose 1,6-bisphosphate + H2O <=> D-Fructose 6-phosphate + Orthophosphate (R00762, EC 3.1.3.11). Catalysed by fructose-1,6-bisphosphatase I: PCC8801_0430; fructose-1,6-bisphosphatase II / sedoheptulose-1,7-bisphosphatase: PCC8801_3646.
  D-Fructose 6-phosphate <=> D-Fructose 1,6-bisphosphate. Diphosphate + D-Fructose 6-phosphate <=> Orthophosphate + D-Fructose 1,6-bisphosphate (R00764, EC 2.7.1.90). Catalysed by ATP-dependent phosphofructokinase / diphosphate-dependent phosphofructokinase: PCC8801_0191, PCC8801_3930.
  D-Fructose 1,6-bisphosphate <=> D-Glyceraldehyde 3-phosphate. D-Fructose 1,6-bisphosphate <=> Glycerone phosphate + D-Glyceraldehyde 3-phosphate (R01068, EC 4.1.2.13). Catalysed by fructose-bisphosphate aldolase, class II: PCC8801_0967.
  D-Glyceraldehyde 3-phosphate <=> Glycerone phosphate (R01015, EC 5.3.1.1). Catalysed by triosephosphate isomerase (TIM): PCC8801_3615.
  D-Fructose 1-phosphate <=> Glycerone phosphate + D-Glyceraldehyde (R02568, EC 4.1.2.13). Catalysed by fructose-bisphosphate aldolase, class II: PCC8801_0967.

This pathway is Fructose and mannose metabolism - Rippkaea orientalis PCC 8801.
KEGG pathway cyp00051
Class: Metabolism > Carbohydrate metabolism

## Modules complete in this genome
  GDP-L-Fuc biosynthesis, GDP-Man => GDP-L-Fuc (M01016)
